One subsystem of AGORA2 Eubacterium ventriosum ATCC 27560, a genome-scale metabolic model of Eubacterium ventriosum ATCC 27560, version 2.01: 10 reactions and 10 genes.

1. 4-hydroxy-tetrahydrodipicolinate synthase
   L-Aspartate 4-semialdehyde + Pyruvate ⇌ 4-hydroxy-tetrahydrodipicolinate + H2O + H+  (cytosol)
   Genes: 411463.4.996.peg

2. 4-hydroxy-tetrahydrodipicolinate reductase
   4-hydroxy-tetrahydrodipicolinate + H+ + NADH ⇌ H2O + NAD+ + 2,3,4,5-Tetrahydrodipicolinate  (cytosol)
   Genes: 411463.4.997.peg

3. L,L-diaminopimelate aminotransferase, EC 2.6.1.83
   LL-2,6-Diaminoheptanedioate + 2-Oxoglutarate ⇌ L-glutamate + H2O + H+ + 2,3,4,5-Tetrahydrodipicolinate  (cytosol)
   Genes: 411463.4.peg.561

4. succinyldiaminopimelate transaminase, EC 2.6.1.17
   2-Oxoglutarate + N-Succinyl-LL-2,6-diaminoheptanedioate ⇌ L-glutamate + N-Succinyl-2-L-amino-6-oxoheptanedioate  (cytosol)
   Genes: 411463.4.656_8.peg

5. N-acetyl-L,L-diaminopimelate deacetylase, EC 3.5.1.47
   H2O + N6-Acetyl-LL-2,6-diaminoheptanedioate ⇌ LL-2,6-Diaminoheptanedioate + Acetate  (cytosol)
   Genes: 411463.4.1878_17.peg

6. diaminopimelate epimerase, EC 5.1.1.7
   LL-2,6-Diaminoheptanedioate ⇌ meso-2,6-Diaminoheptanedioate  (cytosol)
   Genes: 411463.4.297.peg

7. dihydrodipicolinate synthase, EC 4.3.3.7
   L-Aspartate 4-semialdehyde + Pyruvate → 2,3-Dihydrodipicolinate + 2 H2O + H+  (cytosol)
   Genes: 411463.4.peg.996

8. dihydrodipicolinate reductase (NADPH), EC 1.3.1.26
   2,3-Dihydrodipicolinate + H+ + NADPH → NADP+ + 2,3,4,5-Tetrahydrodipicolinate  (cytosol)
   Genes: 411463.4.peg.997

9. L-2-Amino-6-oxopimelate conversion to 2,3,4,5-Tetrahydrodipicolinate (spontaneous)
   L-2-Amino-6-oxopimelate → H2O + H+ + 2,3,4,5-Tetrahydrodipicolinate  (cytosol)
   Genes: 411463.4.561_12.peg

10. lysine decarboxylase, EC 4.1.1.18
   H+ + L-lysine → 1,5-Diaminopentane + CO2  (cytosol)
   Genes: 411463.4.peg.1456

Genes: 411463.4.peg.561, 411463.4.997.peg, 411463.4.996.peg, 411463.4.1878_17.peg, 411463.4.297.peg, 411463.4.peg.997, 411463.4.peg.996, 411463.4.561_12.peg, 411463.4.peg.1456, 411463.4.656_8.peg

Subsystem: Lysine metabolism